Organism: Oropetium thomaeum
Source: MapMan bin assignment (PLAZA 5.0)

Elicitor peptide precursor (1):
Ot_Chr7_g16653

Pep-elicitor peptide receptor kinase (2):
Ot_Chr6_gn36711, Ot_Chr9_g02186

MapMan bin: External stimuli response > damage
Identifier: 26.8
Parent bin: External stimuli response
Child terms with annotated genes: External stimuli response > damage > elicitor peptide precursor (proPEP) (1); External stimuli response > damage > Pep-elicitor peptide receptor kinase (PEPR) (2)
